L-cysteine biosynthesis I

Organism: Phyllostachys edulis
Source: MosobambooCyc enzyme list, placed on PMN pathways by enzyme name (computationally predicted pathway/genome database)

Reaction steps:
1. L-serine + acetyl-CoA => O-acetyl-L-serine + coenzyme A (EC 2.3.1.30; SERINE-O-ACETTRAN-RXN)
   enzyme: serine acetyltransferase, encoded by PH02Gene34270, PH02Gene46720, PH02Gene25353, PH02Gene21443, PH02Gene00815, PH02Gene01596, PH02Gene47531, PH02Gene35059, PH02Gene23609, PH02Gene43741, PH02Gene24196, PH02Gene27443
2. O-acetyl-L-serine + hydrogen sulfide => L-cysteine + acetate + H+ (EC 2.5.1.47; ACSERLY-RXN)
   enzyme: O-acetylserine sulfhydrylase, encoded by PH02Gene47513, PH02Gene11727, PH02Gene17127, PH02Gene14085, PH02Gene25564, PH02Gene37271, PH02Gene10283, PH02Gene42634, PH02Gene45057, PH02Gene45060, PH02Gene47622, PH02Gene18235, PH02Gene18027, PH02Gene18046, PH02Gene39232, PH02Gene21533, PH02Gene41457, PH02Gene04025, PH02Gene19477, PH02Gene28865, PH02Gene34048, PH02Gene03733, PH02Gene28863, PH02Gene51048

Genes (36): PH02Gene34270, PH02Gene46720, PH02Gene25353, PH02Gene21443, PH02Gene00815, PH02Gene01596, PH02Gene47531, PH02Gene35059, PH02Gene23609, PH02Gene43741, PH02Gene24196, PH02Gene27443, PH02Gene47513, PH02Gene11727, PH02Gene17127, PH02Gene14085, PH02Gene25564, PH02Gene37271, PH02Gene10283, PH02Gene42634, PH02Gene45057, PH02Gene45060, PH02Gene47622, PH02Gene18235, PH02Gene18027, PH02Gene18046, PH02Gene39232, PH02Gene21533, PH02Gene41457, PH02Gene04025, PH02Gene19477, PH02Gene28865, PH02Gene34048, PH02Gene03733, PH02Gene28863, PH02Gene51048

Identifier: CYSTSYN-PWY
Pathway class: L-cysteine Biosynthesis
Linked pathways: L-cysteine -> L-methionine biosynthesis I; L-serine -> L-serine biosynthesis I
Evidence in the reference record: experimental

Summary (from the reference record of this pathway):
Cysteine biosynthesis represents the final step of sulfate assimilatory reduction and the sole entry point of reduced sulfur into an organic form in plants. Serine provides the amino acid backbone for cysteine synthesis which proceeds via the acetyl-activated intermediate O-acetylserine. Cysteine is not only a protein constituent, but a substrate for methionine biosynthesis, and a precursor for the synthesis of essential molecules such as glutathione, thiamine, biotin and coenzyme A. Both enzymes and the whole pathway occur in plastids, cytosol, and mitochondria. There are possible cross-talk and compensation of cysteine biosynthesis among the three subcellular locations[PMID 17293560]. Regulation mechanisms (reviewed in[PMID 16386330]): SAT activity limits the rate of cysteine formation. The cytosolic SAT isoforms are feedback inhibited by cysteine. In addition, SAT activity is regulated via the cysteine synthase complex (CSC) which consists of a dimmer of homotrimer SAT and a homodimer OAS-TL. By forming the complex, SAT becomes active whereas OAS-TL becomes inactive. When sulfide is in limited supply and OAS accumulates, it triggers the dissociation of the CSC complex. Thus SAT becomes inactive and consequently the consumption of serine and acetyl-CoA stops. The Arabidopsis genome contains five SAT genes and nine OAS-TL genes. SAT1, 3 and 5 are the predominantly expressed isoforms. The high Km of SAT2 and 4 suggests these two isoforms not likely important for cysteine biosynthesis in vivo[PMID 15579666]. OAS-TL A1, B and C are the three most expressed OAS-TL genes and the activities of the three isoforms have been characterized[PMID 10940562].
